Organism: Oryza glaberrima. Proteins placed by automatic annotation (unreviewed entries).

Sub-pathway: myo-inositol from D-glucose 6-phosphate
Step 1 of 2: inositol-3-phosphate synthase (EC 5.5.1.4). Genes: LOC127767473 (I1P8F7), LOC127752451 (I1QTV8)
  D-glucose 6-phosphate = 1D-myo-inositol 3-phosphate [RHEA:10716]
Step 2 of 2: inositol-phosphate phosphatase (EC 3.1.3.25). Genes: LOC127762982 (I1NXN7), ORGLA03G0228500 (I1PD39)
  a myo-inositol phosphate + H2O = myo-inositol + phosphate [RHEA:24056]

Pathway: myo-inositol biosynthesis (polyol metabolism) in Oryza glaberrima.
